Glycerolipid metabolism in Amazona guildingii

Class: Lipid metabolism. Proteins placed by automatic annotation (unreviewed entries).

Member: diacylglycerol kinase (ATP) (EC 2.7.1.107). Genes: Dgkd (AMAGUI_R06338, A0A7L0MBJ1)
  a 1,2-diacyl-sn-glycerol + ATP = a 1,2-diacyl-sn-glycero-3-phosphate + ADP + H(+) [RHEA:10272]
  1,2-di-(9Z-octadecenoyl)-sn-glycerol + ATP = 1,2-di-(9Z-octadecenoyl)-sn-glycero-3-phosphate + ADP + H(+) [RHEA:40327]
Member: diacylglycerol kinase (ATP) (EC 2.7.1.107). Genes: Dgki (AMAGUI_R07344, A0A7L0MTK9)
  a 1,2-diacyl-sn-glycerol + ATP = a 1,2-diacyl-sn-glycero-3-phosphate + ADP + H(+) [RHEA:10272]
  1,2-di-(9Z-octadecenoyl)-sn-glycerol + ATP = 1,2-di-(9Z-octadecenoyl)-sn-glycero-3-phosphate + ADP + H(+) [RHEA:40327]
  1-octadecanoyl-2-(5Z,8Z,11Z,14Z-eicosatetraenoyl)-sn-glycerol + ATP = 1-octadecanoyl-2-(5Z,8Z,11Z,14Z-eicosatetraenoyl)-sn-glycero-3-phosphate + ADP + H(+) [RHEA:40323]
Member: diacylglycerol kinase (ATP) (EC 2.7.1.107); alkylglycerol kinase (EC 2.7.1.93). Genes: Dgkq (AMAGUI_R11847, A0A7L0MDG2)
  a 1,2-diacyl-sn-glycerol + ATP = a 1,2-diacyl-sn-glycero-3-phosphate + ADP + H(+) [RHEA:10272]
  1,2-di-(9Z-octadecenoyl)-sn-glycerol + ATP = 1,2-di-(9Z-octadecenoyl)-sn-glycero-3-phosphate + ADP + H(+) [RHEA:40327]
  1-octadecanoyl-2-(5Z,8Z,11Z,14Z-eicosatetraenoyl)-sn-glycerol + ATP = 1-octadecanoyl-2-(5Z,8Z,11Z,14Z-eicosatetraenoyl)-sn-glycero-3-phosphate + ADP + H(+) [RHEA:40323]
  a 1-O-alkyl-sn-glycerol + ATP = a 1-O-alkyl-sn-glycero-3-phosphate + ADP + H(+) [RHEA:16937]
  1-O-hexadecyl-2-acetyl-sn-glycerol + ATP = 1-O-hexadecyl-2-acetyl-sn-glycero-3-phosphate + ADP + H(+) [RHEA:41676]
  1-O-alkyl-2-acyl-sn-glycerol + ATP = 1-O-alkyl-2-acyl-sn-glycero-3-phosphate + ADP + H(+) [RHEA:44072]
  1-O-hexadecyl-sn-glycerol + ATP = 1-O-hexadecyl-sn-glycero-3-phosphate + ADP + H(+) [RHEA:41672]
Member: diacylglycerol kinase (ATP) (EC 2.7.1.107); alkylglycerol kinase (EC 2.7.1.93). Genes: Dgkz (AMAGUI_R01807, A0A7L0MJ93)
  a 1,2-diacyl-sn-glycerol + ATP = a 1,2-diacyl-sn-glycero-3-phosphate + ADP + H(+) [RHEA:10272]
  1,2-di-(9Z-octadecenoyl)-sn-glycerol + ATP = 1,2-di-(9Z-octadecenoyl)-sn-glycero-3-phosphate + ADP + H(+) [RHEA:40327]
  1-octadecanoyl-2-(5Z,8Z,11Z,14Z-eicosatetraenoyl)-sn-glycerol + ATP = 1-octadecanoyl-2-(5Z,8Z,11Z,14Z-eicosatetraenoyl)-sn-glycero-3-phosphate + ADP + H(+) [RHEA:40323]
  1,2-didecanoyl-sn-glycerol + ATP = 1,2-didecanoyl-sn-glycero-3-phosphate + ADP + H(+) [RHEA:43428]
  a 1-O-alkyl-sn-glycerol + ATP = a 1-O-alkyl-sn-glycero-3-phosphate + ADP + H(+) [RHEA:16937]
  1-O-alkyl-2-acyl-sn-glycerol + ATP = 1-O-alkyl-2-acyl-sn-glycero-3-phosphate + ADP + H(+) [RHEA:44072]
  1-O-hexadecyl-2-acetyl-sn-glycerol + ATP = 1-O-hexadecyl-2-acetyl-sn-glycero-3-phosphate + ADP + H(+) [RHEA:41676]
  1-O-hexadecyl-sn-glycerol + ATP = 1-O-hexadecyl-sn-glycero-3-phosphate + ADP + H(+) [RHEA:41672]
  1-O-hexadecyl-2-(5Z,8Z,11Z,14Z-eicosatetraenoyl)-sn-glycerol + ATP = 1-O-hexadecyl-2-(5Z,8Z,11Z,14Z-eicosatetraenoyl)-sn-glycero-3-phosphate + ADP + H(+) [RHEA:40403]
  1-hexadecanoyl-2-(9Z-octadecenoyl)-sn-glycerol + ATP = 1-hexadecanoyl-2-(9Z-octadecenoyl)-sn-glycero-3-phosphate + ADP + H(+) [RHEA:43416]
  1-O-hexadecyl-2-(9Z-octadecenoyl)-sn-glycerol + ATP = 1-O-hexadecyl-2-(9Z-octadecenoyl)-sn-glycero-3-phosphate + ADP + H(+) [RHEA:40407]
  1-eicosanoyl-2-(5Z,8Z,11Z,14Z)-eicosatetraenoyl-sn-glycerol + ATP = 1-eicosanoyl-2-(5Z,8Z,11Z,14Z)-eicosatetraenoyl-sn-glycero-3-phosphate + ADP + H(+) [RHEA:40331]
  1-hexadecanoyl-2-(5Z,8Z,11Z,14Z-eicosatetraenoyl)-sn-glycerol + ATP = 1-hexadecanoyl-2-(5Z,8Z,11Z,14Z-eicosatetraenoyl)-sn-glycero-3-phosphate + ADP + H(+) [RHEA:40335]
  1,2-di-(5Z,8Z,11Z,14Z)-eicosatetraenoyl-sn-glycerol + ATP = 1,2-di-(5Z,8Z,11Z,14Z)-eicosatetraenoyl-sn-glycero-3-phosphate + ADP + H(+) [RHEA:40351]
  1-octadecanoyl-2-(4Z,7Z,10Z,13Z,16Z,19Z-docosahexaenoyl)-sn-glycerol + ATP = 1-octadecanoyl-2-(4Z,7Z,10Z,13Z,16Z,19Z-docosahexaenoyl)-sn-glycero-3-phosphate + ADP + H(+) [RHEA:40359]
  1,2-ditetradecanoyl-sn-glycerol + ATP = 1,2-ditetradecanoyl-sn-glycero-3-phosphate + ADP + H(+) [RHEA:43444]
  1-(9Z-octadecenoyl)-2-hexadecanoyl-sn-glycerol + ATP = 1-(9Z)-octadecenoyl-2-hexadecanoyl-sn-glycero-3-phosphate + ADP + H(+) [RHEA:43420]
  1-octadecanoyl-2-(9Z-octadecenoyl)-sn-glycerol + ATP = 1-octadecanoyl-2-(9Z-octadecenoyl)-sn-glycero-3-phosphate + ADP + H(+) [RHEA:43424]
Member: diacylglycerol kinase (ATP) (EC 2.7.1.107). Genes: Dgke (AMAGUI_R01871, A0A7L0M7Z5)
  a 1,2-diacyl-sn-glycerol + ATP = a 1,2-diacyl-sn-glycero-3-phosphate + ADP + H(+) [RHEA:10272]
  1,2-di-(9Z-octadecenoyl)-sn-glycerol + ATP = 1,2-di-(9Z-octadecenoyl)-sn-glycero-3-phosphate + ADP + H(+) [RHEA:40327]
  1-octadecanoyl-2-(9Z,12Z)-octadecadienoyl-sn-glycerol + ATP = 1-octadecanoyl-2-(9Z,12Z-octadecadienoyl)-sn-glycero-3-phosphate + ADP + H(+) [RHEA:40339]
  1-hexadecanoyl-2-(5Z,8Z,11Z,14Z-eicosatetraenoyl)-sn-glycerol + ATP = 1-hexadecanoyl-2-(5Z,8Z,11Z,14Z-eicosatetraenoyl)-sn-glycero-3-phosphate + ADP + H(+) [RHEA:40335]
  1,2-di-(5Z,8Z,11Z,14Z)-eicosatetraenoyl-sn-glycerol + ATP = 1,2-di-(5Z,8Z,11Z,14Z)-eicosatetraenoyl-sn-glycero-3-phosphate + ADP + H(+) [RHEA:40351]
  1-eicosanoyl-2-(5Z,8Z,11Z,14Z)-eicosatetraenoyl-sn-glycerol + ATP = 1-eicosanoyl-2-(5Z,8Z,11Z,14Z)-eicosatetraenoyl-sn-glycero-3-phosphate + ADP + H(+) [RHEA:40331]
  1,2-di-(9Z,12Z-octadecadienoyl)-sn-glycerol + ATP = 1,2-di-(9Z,12Z-octadecadienoyl)-sn-glycero-3-phosphate + ADP + H(+) [RHEA:40355]
Member: diacylglycerol kinase (ATP) (EC 2.7.1.107). Genes: Dgkh (AMAGUI_R09905, A0A7L0MJF7)
  1,2-di-(9Z-octadecenoyl)-sn-glycerol + ATP = 1,2-di-(9Z-octadecenoyl)-sn-glycero-3-phosphate + ADP + H(+) [RHEA:40327]
  a 1,2-diacyl-sn-glycerol + ATP = a 1,2-diacyl-sn-glycero-3-phosphate + ADP + H(+) [RHEA:10272]
Member: diacylglycerol kinase (ATP) (EC 2.7.1.107). Genes: Dgkg (AMAGUI_R03223, A0A7L0MFE5)
  1,2-di-(9Z-octadecenoyl)-sn-glycerol + ATP = 1,2-di-(9Z-octadecenoyl)-sn-glycero-3-phosphate + ADP + H(+) [RHEA:40327]
  a 1,2-diacyl-sn-glycerol + ATP = a 1,2-diacyl-sn-glycero-3-phosphate + ADP + H(+) [RHEA:10272]
  1-octadecanoyl-2-(5Z,8Z,11Z,14Z-eicosatetraenoyl)-sn-glycerol + ATP = 1-octadecanoyl-2-(5Z,8Z,11Z,14Z-eicosatetraenoyl)-sn-glycero-3-phosphate + ADP + H(+) [RHEA:40323]
  1,2-didecanoyl-sn-glycerol + ATP = 1,2-didecanoyl-sn-glycero-3-phosphate + ADP + H(+) [RHEA:43428]
Member: diacylglycerol kinase (ATP) (EC 2.7.1.107); ceramide kinase (EC 2.7.1.138); acylglycerol kinase (EC 2.7.1.94). Genes: Agk (AMAGUI_R14351, A0A7L0MQN9)
  1,2-di-(9Z-octadecenoyl)-sn-glycerol + ATP = 1,2-di-(9Z-octadecenoyl)-sn-glycero-3-phosphate + ADP + H(+) [RHEA:40327]
  a 1,2-diacyl-sn-glycerol + ATP = a 1,2-diacyl-sn-glycero-3-phosphate + ADP + H(+) [RHEA:10272]
  1-(9Z-octadecenoyl)-sn-glycerol + ATP = 1-(9Z-octadecenoyl)-sn-glycero-3-phosphate + ADP + H(+) [RHEA:41079]
  an N-acylsphing-4-enine + ATP = an N-acylsphing-4-enine 1-phosphate + ADP + H(+) [RHEA:17929]
  1-hexadecanoyl-sn-glycerol + ATP = 1-hexadecanoyl-sn-glycero-3-phosphate + ADP + H(+) [RHEA:43308]
  N-(hexanoyl)sphing-4-enine + ATP = N-hexanoylsphing-4-enine 1-phosphate + ADP + H(+) [RHEA:43312]
  2-(5Z,8Z,11Z,14Z-eicosatetraenoyl)-glycerol + ATP = 2-(5Z,8Z,11Z,14Z-eicosatetraenoyl)-sn-glycero-3-phosphate + ADP + H(+) [RHEA:43316]
  a 2-acylglycerol + ATP = a 2-acyl-sn-glycerol 3-phosphate + ADP + H(+) [RHEA:39847]
  a 1-acyl-sn-glycerol + ATP = a 1-acyl-sn-glycero-3-phosphate + ADP + H(+) [RHEA:33747]
  1-(5Z,8Z,11Z,14Z-eicosatetraenoyl)-sn-glycerol + ATP = 1-(5Z,8Z,11Z,14Z-eicosatetraenoyl)-sn-glycero-3-phosphate + ADP + H(+) [RHEA:43328]
  a monoacylglycerol + ATP = a monoacyl-sn-glycero-3-phosphate + ADP + H(+) [RHEA:19293]
